Organism: Tarenaya hassleriana
Source: MapMan bin assignment (PLAZA 5.0)

Small subunit (1):
THA.LOC104819797

Large subunit (2):
THA.LOC104811532, THA.LOC104808893

MapMan bin: RNA biosynthesis > RNA polymerase III-dependent transcription > TFIIIf transcription factor heterodimer
Identifier: 15.4.6
Parent bin: RNA biosynthesis > RNA polymerase III-dependent transcription
Child terms with annotated genes: RNA biosynthesis > RNA polymerase III-dependent transcription > TFIIIf transcription factor heterodimer > small subunit (1); RNA biosynthesis > RNA polymerase III-dependent transcription > TFIIIf transcription factor heterodimer > large subunit (2)
